A pathway in Bos taurus.

How the pathway is wired (the order is not curated; it follows the arrows of the diagram):
1. FA Anchor complex binds CENPS (PMID 35596788)
2. FA Anchor complex binds CENPX (PMID 35596788)
3. FA Anchor complex binds FAAP24 (PMID 35596788)
4. FA Anchor complex binds FANCM (PMID 35596788)
5. FANCM binds FA Core complex (PMID 35596788)
6. FANCM binds FANCF (PMID 35596788)
7. FA Core complex binds CEF subcomplex (PMID 35596788)
8. FA Core complex binds BL100 subcomplex (PMID 35596788)
9. FA Core complex binds AG20 subcomplex (PMID 35596788)
10. CEF subcomplex binds FANCF (PMID 35596788)
11. CEF subcomplex binds FANCC (PMID 35596788)
12. CEF subcomplex binds FANCE (PMID 35596788)
13. FANCC binds ID2 complex (PMID 35596788)
14. ID2 complex binds FANCI (PMID 35596788)
15. ID2 complex binds FANCD2 (PMID 35596788)
16. ID2 complex binds ERCC1-ERCC4 (The ubiquitinated ID2 complex promotes ICL unhooking by the XPF-ERCC endonuclease supported by a scaffold protein (SLX4. figure 2); PMID 35596788)
17. FANCD2 binds MCM2 (PMID 23993743)
18. ERCC1-ERCC4 binds ERCC1 (PMID 35596788)
19. ERCC1-ERCC4 binds ERCC4 (PMID 35596788)
20. FANCE binds ID2 complex (PMID 35596788)
21. FANCE binds FANCD2 (PMID 24451376)
22. BL100 subcomplex binds FANCB (PMID 35596788)
23. BL100 subcomplex binds FANCL (PMID 35596788)
24. BL100 subcomplex binds FAAP100 (PMID 35596788)
25. FANCL binds ID2 complex (PMID 35596788)
26. AG20 subcomplex binds FANCG (PMID 35596788)
27. AG20 subcomplex binds FANCA (PMID 35596788)
28. AG20 subcomplex binds FAAP20 (PMID 35596788)
29. FANCA binds FAAP100 (PMID 17396147)
30. FANCA binds SMARCA4 (PMID 11726552)
31. FAAP20 binds REV1 (PMID 35596788)
32. FAAP20 binds FANCD2 (PMID 27277787)
33. ATR binds FANCM (PMID 35596788)
34. ATR binds FANCI (PMID 35596788)
35. ATR binds FANCD2 (PMID 35596788)
36. ATM binds FANCM (PMID 35596788)
37. ATM binds FANCI (PMID 35596788)
38. ATM binds FANCD2 (PMID 35596788)
39. HSP90B1 binds FANCC (PMID 9596688)
40. UBE2T binds FANCL (PMID 35596788)
41. UHRF1 binds ID2 complex (PMID 35596788)
42. PSMB3 binds FANCD2 (PMID 17671210)
43. UHRF2 binds ID2 complex (PMID 35596788)
44. PTEN binds FANCD2 (PMID 27819275)
45. USP1 binds ID2 complex (PMID 35596788)
46. FAN1 binds ID2 complex (PMID 35596788)
47. EGFR binds FANCD2 (PMID 23966292)
48. MEN1 binds FANCD2 (PMID 12874027)
49. CEBPD binds FANCD2 (PMID 20805509)
50. CTDP1 binds FANCI (PMID 31240132)
51. SLX4 binds ERCC1-ERCC4 (PMID 35596788)
52. BRIP1 binds FANCD2 (PMID 25659033)
53. BRIP1 binds BRCA2 (PMID 25659033)
54. BRIP1 binds BRCA1 (PMID 35596788)
55. BRCA2 binds FANCD2 (PMID 25659033)
56. BRCA1 binds BRCA2 (PMID 35596788)
57. BRCA1 binds RAD51 (PMID 35596788)
58. BRCA1 binds PALB2 (PMID 35596788)
59. PALB2 binds BRCA2 (PMID 35596788)
60. DCLRE1B binds FANCD2 (PMID 23863462)
61. DCLRE1B binds BRCA1 (PMID 23863462)
62. RAD51C binds BRCA2 (PMID 35596788)
63. RAD51C binds PALB2 (PMID 35596788)
64. XRCC2 binds RAD51 (PMID 35596788)
65. MDC1 binds PALB2 (PMID 27277787)
66. MRE11 binds FANCD2 (PMID 19609304)
67. MRE11 binds RAD50 (PMID 19609304)
68. RAD50 binds FANCD2 (PMID 19609304)
69. RAD50 binds NBN (PMID 19609304)
70. NBN binds MRE11 (PMID 19609304)
71. NBN binds FANCD2 (PMID 19609304)

Also drawn, without a connecting line: MAD2L2; RFWD3

Members (49): BRCA2, UBE2T, SMARCA4, HSP90B1, MRE11, CENPX, CEBPD, MDC1, CENPS, MEN1, EGFR, CTDP1, FANCM, PSMB3, NBN, RAD50, REV1, MCM2, FAAP20, FANCA, FANCB, FAAP24, FANCG, FANCL, FANCC, BRCA1, FAAP100, FANCI, FANCD2, FANCE, FANCF, DCLRE1B, XRCC2, PALB2, RAD51, SLX4, PTEN, ATM, ERCC4, BRIP1, RAD51C, MAD2L2, RFWD3, UHRF1, UHRF2, FAN1, USP1, ATR, ERCC1

Pathway name: Fanconi anemia
Organism: Bos taurus. WikiPathways WP5465.
This pathway was inferred from Homo sapiens pathway WP5465.gpml (WP5465_r139854) with a 91.0% conversion rate.
Classified as: Fanconi anemia

The Fanconi anemia pathway is a biochemical network that helps repair DNA, replicate DNA, and perform other cellular functions. The pathway's main function is to remove DNA interstrand crosslinks (ICLs), which are barriers that can prevent DNA replication and genetic transcription. The Fanconi anemia pathway uses components from other DNA repair processes, including: Homologous recombination (HR), Nucleotide excision repair (NER), and Translesion synthesis (TLS). The pathway also helps stabilize replication forks and regulate cytokinesis.

Diagram labels: Legend; Gene; Fanconi anemia complementation group; (Sub)Complex
Literature for components:
- BRCA2: PMID 38023254
- UBE2T: PMID 38023254
- SMARCA4: PMID 11726552
- HSP90B1: PMID 9596688
- MRE11: PMID 19609304
- CENPX: PMID 35596788
- CEBPD: PMID 20805509
- MDC1: PMID 27277787
- CENPS: PMID 35596788
- MEN1: PMID 12874027
- EGFR: PMID 23966292
- CTDP1: PMID 31240132
- FANCM: PMID 38023254
- PSMB3: PMID 17671210
- NBN: PMID 19609304
- REV1: PMID 22266823
- MCM2: PMID 23993743
- FAAP20: PMID 22266823
- FANCA: PMID 38023254
- FANCB: PMID 38023254
- FAAP24: PMID 38023254
- FANCG: PMID 38023254
- FANCL: PMID 38023254
- FANCC: PMID 38023254
- BRCA1: PMID 38023254
- FAAP100: PMID 38023254
- FANCI: PMID 38023254
- FANCD2: PMID 38023254
- FANCE: PMID 38023254
- FANCF: PMID 38023254
- FA Core complex: PMID 35596788
- DCLRE1B: PMID 23863462
- XRCC2: PMID 38023254
- PALB2: PMID 38023254
- RAD51: PMID 38023254
- SLX4: PMID 38023254
- PTEN: PMID 27819275
- ATM: PMID 35596788
- ERCC4: PMID 38023254
- BRIP1: PMID 38023254
- RAD51C: PMID 38023254
- AG20 subcomplex: PMID 35596788
- CEF subcomplex: PMID 35596788
- BL100 subcomplex: PMID 35596788
- FA Anchor complex: PMID 35596788
- ID2 complex: PMID 35596788
- MAD2L2: PMID 35596788
- RFWD3: PMID 35596788
- UHRF1: PMID 35596788
- UHRF2: PMID 35596788
- FAN1: PMID 35596788
- USP1: PMID 35596788
- ATR: PMID 35596788
- ERCC1-ERCC4: PMID 35596788
- ERCC1: PMID 35596788
References:
- Otsuki T et al. (2001) Fanconi anemia protein, FANCA, associates with BRG1, a component of the human SWI/SNF complex. DOI: 10.1093/hmg/10.23.2651. PMID 11726552
- Hoshino T et al. (1998) Molecular chaperone GRP94 binds to the Fanconi anemia group C protein and regulates its intracellular expression . PMID 9596688
- Wang J et al. (2010) CCAAT/enhancer binding protein delta (C/EBPdelta, CEBPD)-mediated nuclear import of FANCD2 by IPO4 augments cellular response to DNA damage. DOI: 10.1073/pnas.1002603107. PMID 20805509
- Hu WF et al. (2019) CTDP1 regulates breast cancer survival and DNA repair through BRCT-specific interactions with FANCI DOI: 10.1038/s41420-019-0185-3. PMID 31240132
- Jin S et al. (2003) Menin associates with FANCD2, a protein involved in repair of DNA damage . PMID 12874027
- Bick G et al. (2017) Coordination of the recruitment of the FANCD2 and PALB2 Fanconi anemia proteins by an ubiquitin signaling network. DOI: 10.1007/s00412-016-0602-9. PMID 27277787
- Pfäffle HN et al. (2013) EGFR-activating mutations correlate with a Fanconi anemia-like cellular phenotype that includes PARP inhibitor sensitivity. DOI: 10.1158/0008-5472.CAN-13-0044. PMID 23966292
- Kaljunen H et al. (2023) Fanconi anemia pathway regulation by FANCI in prostate cancer . PMID 38023254
- Peake JD et al. (2022) Fanconi anemia: current insights regarding epidemiology, cancer, and DNA repair DOI: 10.1007/s00439-022-02462-9. PMID 35596788
- Jacquemont C et al. (2007) Proteasome function is required for DNA damage response and fanconi anemia pathway activation DOI: 10.1158/0008-5472.CAN-07-1015. PMID 17671210
- Roques C et al. (2009) MRE11-RAD50-NBS1 is a critical regulator of FANCD2stability and function during DNA double-strand break repair DOI: 10.1038/emboj.2009.193. PMID 19609304
- Raghunandan M et al. . PMID 25659033
- Mason JM et al. (2013) The SNM1B/APOLLO DNA nuclease functions in resolution of replication stress and maintenance of common fragile site stability DOI: 10.1093/hmg/ddt340. PMID 23863462
- Polito D et al. (2014) The carboxyl terminus of FANCE recruits FANCD2 to the Fanconi Anemia (FA) E3 ligase complex to promote the FA DNA repair pathway. DOI: 10.1074/jbc.M113.533976. PMID 24451376
- Kim H et al. (2012) Regulation of Rev1 by the Fanconi anemia core complex DOI: 10.1038/nsmb.2222. PMID 22266823
- Mamrak NE et al. (2017) Recent discoveries in the molecular pathogenesis of the inherited bone marrow failure syndrome Fanconi anemia. DOI: 10.1016/j.blre.2016.10.002. PMID 27760710
- Zhao J et al. (2023) Research progress of the Fanconi anemia pathway and premature ovarian insufficiency†. DOI: 10.1093/biolre/ioad110. PMID 37669135
- Lossaint G et al. (DOI: 10.1016/j.molcel.2013.07.023) FANCD2 binds MCM proteins and controls replisome function upon activation of s phase checkpoint signaling. Mol Cell. PMID 23993743
- Vuono EA et al. (2016) The PTEN phosphatase functions cooperatively with the Fanconi anemia proteins in DNA crosslink repair DOI: 10.1038/srep36439. PMID 27819275
- Ling C et al. (2007) FAAP100 is essential for activation of the Fanconi anemia-associated DNA damage response pathway. EMBO J. PMID 17396147